One subsystem of EMBL GEMs Prolixibacter bellariivorans ATCC BAA 1284, a genome-scale metabolic model of Prolixibacter bellariivorans ATCC BAA 1284: 113 reactions and 43 genes.
The model file names no subsystems; reactions are grouped by the subsystem or pathway that their identifiers have in BiGG, VMH, KEGG or MetaCyc, so a group may be only a fragment of its pathway.

reaction | equation | compartment | EC | gene rule | PMID
3-oxoacyl-[acyl-carrier-protein] reductase (n-C4:0) | Acetoacetyl-ACP + H+ + NADPH <-> (3R)-3-Hydroxyacyl-[acyl-carrier protein] + NADP+ | cytosol | 1.1.1.100 | WP_025863202.1 or WP_025864265.1 or WP_025865797.1 or WP_025865997.1 or WP_025866094.1 | -
3-hydroxyacyl-[acyl-carrier-protein] dehydratase (n-C4:0) | (3R)-3-Hydroxyacyl-[acyl-carrier protein] -> But-2-enoyl-[acyl-carrier protein] + H2O | cytosol | 4.2.1.58 | - | -
Enoyl-[acyl-carrier-protein] reductase (NADH) (n-C4:0) | But-2-enoyl-[acyl-carrier protein] + H+ + NADH -> Butyryl-ACP (n-C4:0ACP) + NAD+ | cytosol | 2.3.1.- | WP_027586275.1 | -
3-oxoacyl-[acyl-carrier-protein] synthase (n-C6:0) | Butyryl-ACP (n-C4:0ACP) + H+ + Malonyl-[acyl-carrier protein] -> 3-Oxohexanoyl-[acyl-carrier protein] + Acyl carrier protein + CO2 | cytosol | 2.3.1.86 | WP_025863126.1 or WP_025863576.1 or WP_027585230.1 | -
3-oxoacyl-[acyl-carrier-protein] reductase (n-C6:0) | 3-Oxohexanoyl-[acyl-carrier protein] + H+ + NADPH <-> (R)-3-Hydroxyhexanoyl-[acyl-carrier protein] + NADP+ | cytosol | 2.3.1.86 | WP_025863202.1 or WP_025864265.1 or WP_025865797.1 or WP_025865997.1 or WP_025866094.1 | -
3-hydroxyacyl-[acyl-carrier-protein] dehydratase (n-C6:0) | (R)-3-Hydroxyhexanoyl-[acyl-carrier protein] -> H2O + Trans-Hex-2-enoyl-[acyl-carrier protein] | cytosol | 4.2.1.59 | - | -
Enoyl-[acyl-carrier-protein] reductase (NADH) (n-C6:0) | H+ + NADH + Trans-Hex-2-enoyl-[acyl-carrier protein] -> Hexanoyl-ACP (n-C6:0ACP) + NAD+ | cytosol | 2.3.1.- | WP_027586275.1 | -
3-oxoacyl-[acyl-carrier-protein] synthase (n-C8:0) | H+ + Hexanoyl-ACP (n-C6:0ACP) + Malonyl-[acyl-carrier protein] -> 3-Oxooctanoyl-[acyl-carrier protein] + Acyl carrier protein + CO2 | cytosol | 2.3.1.86 | WP_025863126.1 or WP_025863576.1 or WP_027585230.1 | -
3-oxoacyl-[acyl-carrier-protein] reductase (n-C8:0) | 3-Oxooctanoyl-[acyl-carrier protein] + H+ + NADPH <-> (R)-3-Hydroxyoctanoyl-[acyl-carrier protein] + NADP+ | cytosol | 2.3.1.86 | WP_025863202.1 or WP_025864265.1 or WP_025865797.1 or WP_025865997.1 or WP_025866094.1 | -
3-hydroxyacyl-[acyl-carrier-protein] dehydratase (n-C8:0) | (R)-3-Hydroxyoctanoyl-[acyl-carrier protein] -> H2O + Trans-Oct-2-enoyl-[acyl-carrier protein] | cytosol | 4.2.1.59 | - | -
Enoyl-[acyl-carrier-protein] reductase (NADH) (n-C8:0) | H+ + NADH + Trans-Oct-2-enoyl-[acyl-carrier protein] -> NAD+ + Octanoyl-ACP (n-C8:0ACP) | cytosol | 2.3.1.- | WP_027586275.1 | -
3-oxoacyl-[acyl-carrier-protein] synthase (n-C10:0) | H+ + Malonyl-[acyl-carrier protein] + Octanoyl-ACP (n-C8:0ACP) -> 3-Oxodecanoyl-[acyl-carrier protein] + Acyl carrier protein + CO2 | cytosol | 2.3.1.86 | WP_025863126.1 or WP_025863576.1 or WP_027585230.1 | -
3-oxoacyl-[acyl-carrier-protein] reductase (n-C10:0) | 3-Oxodecanoyl-[acyl-carrier protein] + H+ + NADPH <-> (R)-3-Hydroxydecanoyl-[acyl-carrier protein] + NADP+ | cytosol | 2.3.1.86 | WP_025863202.1 or WP_025864265.1 or WP_025865797.1 or WP_025865997.1 or WP_025866094.1 | -
3-hydroxyacyl-[acyl-carrier-protein] dehydratase (n-C10:0) | (R)-3-Hydroxydecanoyl-[acyl-carrier protein] -> H2O + Trans-Dec-2-enoyl-[acyl-carrier protein] | cytosol | 4.2.1.59 | - | -
Enoyl-[acyl-carrier-protein] reductase (NADH) (n-C10:0) | H+ + NADH + Trans-Dec-2-enoyl-[acyl-carrier protein] -> Decanoyl-ACP (n-C10:0ACP) + NAD+ | cytosol | 2.3.1.- | WP_027586275.1 | -
3-oxoacyl-[acyl-carrier-protein] synthase (n-C12:0) | Decanoyl-ACP (n-C10:0ACP) + H+ + Malonyl-[acyl-carrier protein] -> 3-Oxododecanoyl-[acyl-carrier protein] + Acyl carrier protein + CO2 | cytosol | 2.3.1.86 | WP_025863126.1 or WP_025863576.1 or WP_027585230.1 | -
3-oxoacyl-[acyl-carrier-protein] reductase (n-C12:0) | 3-Oxododecanoyl-[acyl-carrier protein] + H+ + NADPH <-> (R)-3-Hydroxydodecanoyl-[acyl-carrier protein] + NADP+ | cytosol | 2.3.1.86 | WP_025863202.1 or WP_025864265.1 or WP_025865797.1 or WP_025865997.1 or WP_025866094.1 | -
3-hydroxyacyl-[acyl-carrier-protein] dehydratase (n-C12:0) | (R)-3-Hydroxydodecanoyl-[acyl-carrier protein] -> H2O + Trans-Dodec-2-enoyl-[acyl-carrier protein] | cytosol | 4.2.1.59 | - | -
Enoyl-[acyl-carrier-protein] reductase (NADH) (n-C12:0) | H+ + NADH + Trans-Dodec-2-enoyl-[acyl-carrier protein] -> Dodecanoyl-ACP (n-C12:0ACP) + NAD+ | cytosol | 2.3.1.- | WP_027586275.1 | -
3-oxoacyl-[acyl-carrier-protein] synthase (n-C14:0) | Dodecanoyl-ACP (n-C12:0ACP) + H+ + Malonyl-[acyl-carrier protein] -> 3-Oxotetradecanoyl-[acyl-carrier protein] + Acyl carrier protein + CO2 | cytosol | 2.3.1.86 | WP_025863126.1 or WP_025863576.1 or WP_027585230.1 | -
3-oxoacyl-[acyl-carrier-protein] reductase (n-C14:0) | 3-Oxotetradecanoyl-[acyl-carrier protein] + H+ + NADPH <-> (R)-3-Hydroxytetradecanoyl-[acyl-carrier protein] + NADP+ | cytosol | 2.3.1.86 | WP_025863202.1 or WP_025864265.1 or WP_025865797.1 or WP_025865997.1 or WP_025866094.1 | -
3-hydroxyacyl-[acyl-carrier-protein] dehydratase (n-C14:0) | (R)-3-Hydroxytetradecanoyl-[acyl-carrier protein] -> H2O + Trans-Tetradec-2-enoyl-[acyl-carrier protein] | cytosol | 4.2.1.59 | - | -
Enoyl-[acyl-carrier-protein] reductase (NADH) (n-C14:0) | H+ + NADH + Trans-Tetradec-2-enoyl-[acyl-carrier protein] -> Myristoyl-ACP (n-C14:0ACP) + NAD+ | cytosol | 2.3.1.- | WP_027586275.1 | -
3-oxoacyl-[acyl-carrier-protein] synthase (n-C16:0) | H+ + Malonyl-[acyl-carrier protein] + Myristoyl-ACP (n-C14:0ACP) -> 3-Oxohexadecanoyl-[acyl-carrier protein] + Acyl carrier protein + CO2 | cytosol | 2.3.1.86 | WP_025863126.1 or WP_025863576.1 or WP_027585230.1 | -
3-oxoacyl-[acyl-carrier-protein] reductase (n-C16:0) | 3-Oxohexadecanoyl-[acyl-carrier protein] + H+ + NADPH <-> R-3-hydroxypalmitoyl-[acyl-carrier protein] + NADP+ | cytosol | 2.3.1.86 | WP_025863202.1 or WP_025864265.1 or WP_025865797.1 or WP_025865997.1 or WP_025866094.1 | -
3-hydroxyacyl-[acyl-carrier-protein] dehydratase (n-C16:0) | R-3-hydroxypalmitoyl-[acyl-carrier protein] -> H2O + Trans-Hexadec-2-enoyl-[acyl-carrier protein] | cytosol | 4.2.1.59 | - | -
Enoyl-[acyl-carrier-protein] reductase (NADH) (n-C16:0) | H+ + NADH + Trans-Hexadec-2-enoyl-[acyl-carrier protein] -> NAD+ + Palmitoyl-ACP (n-C16:0ACP) | cytosol | 1.3.1.9 | WP_027586275.1 | -
3-oxoacyl-[acyl-carrier-protein] synthase (n-C18:0) | H+ + Malonyl-[acyl-carrier protein] + Palmitoyl-ACP (n-C16:0ACP) -> 3-Oxooctadecanoyl-[acyl-carrier protein] + Acyl carrier protein + CO2 | cytosol | 2.3.1.41 | WP_025863126.1 or WP_025863576.1 or WP_027585230.1 | -
3-oxoacyl-[acyl-carrier-protein] reductase (n-C18:0) | 3-Oxooctadecanoyl-[acyl-carrier protein] + H+ + NADPH <-> (R)-3-Hydroxyoctadecanoyl-[acyl-carrier protein] + NADP+ | cytosol | 1.1.1.100 | WP_025863202.1 or WP_025864265.1 or WP_025865797.1 or WP_025865997.1 or WP_025866094.1 | -
3-hydroxyacyl-[acyl-carrier-protein] dehydratase (n-C18:0) | (R)-3-Hydroxyoctadecanoyl-[acyl-carrier protein] -> H2O + Trans-octadec-2-enoyl-[acyl-carrier protein] | cytosol | 4.2.1.61 | - | -
Enoyl-[acyl-carrier-protein] reductase (NADH) (n-C18:0) | H+ + NADH + Trans-octadec-2-enoyl-[acyl-carrier protein] -> NAD+ + Octadecanoyl-ACP (n-C18:0ACP) | cytosol | 1.3.1.9 | WP_027586275.1 | -
Acyl-[acyl-carrier-protein] synthetase (n-C14:0) | Acyl carrier protein + ATP + Tetradecanoate (n-C14:0) -> AMP + Myristoyl-ACP (n-C14:0ACP) + Diphosphate | cytosol | 6.2.1.20 | WP_025863201.1 | -
Fatty-acyl-ACP hydrolase | H2O + Myristoyl-ACP (n-C14:0ACP) -> Acyl carrier protein + H+ + Tetradecanoate (n-C14:0) | cytosol | 3.1.2.14 | WP_081782501.1 | -
Acyl-[acyl-carrier-protein] synthetase  (n-C14:1) | Acyl carrier protein + ATP + Tetradecenoate (n-C14:1) -> AMP + Diphosphate + Cis-tetradec-7-enoyl-[acyl-carrier protein] (n-C14:1) | cytosol | 6.2.1.20 | WP_025863201.1 | -
3-oxoacyl-[acyl-carrier-protein] synthase (n-C16:1) | H+ + Malonyl-[acyl-carrier protein] + Cis-tetradec-7-enoyl-[acyl-carrier protein] (n-C14:1) -> 3-oxo-cis-palm-9-eoyl-[acyl-carrier protein] + Acyl carrier protein + CO2 | cytosol | 2.3.1.41 | WP_025863126.1 or WP_025863576.1 or WP_027585230.1 | -
3-oxoacyl-[acyl-carrier-protein] reductase (n-C16:1) | 3-oxo-cis-palm-9-eoyl-[acyl-carrier protein] + H+ + NADPH -> (R)-3-hydroxy-cis-palm-9-eoyl-[acyl-carrier protein] + NADP+ | cytosol | 1.1.1.100 | WP_025863202.1 or WP_025864265.1 or WP_025865797.1 or WP_025865997.1 or WP_025866094.1 | -
3-hydroxyacyl-[acyl-carrier-protein] dehydratase (n-C16:1) | (R)-3-hydroxy-cis-palm-9-eoyl-[acyl-carrier protein] -> H2O + Trans-3-cis-9-palmitoleoyl-[acyl-carrier protein] | cytosol | 4.2.1.61 | - | -
Enoyl-[acyl-carrier-protein] reductase (NADH) (n-C16:1) | H+ + NADH + Trans-3-cis-9-palmitoleoyl-[acyl-carrier protein] -> Cis-hexadec-9-enoyl-[acyl-carrier protein] (n-C16:1) + NAD+ | cytosol | 1.3.1.9 | WP_027586275.1 | -
3-oxoacyl-[acyl-carrier-protein] synthase (n-C18:1) | H+ + Cis-hexadec-9-enoyl-[acyl-carrier protein] (n-C16:1) + Malonyl-[acyl-carrier protein] -> 3-oxo-cis-vacc-11-enoyl-[acyl-carrier protein] + Acyl carrier protein + CO2 | cytosol | 2.3.1.179 | WP_025863126.1 or WP_025863576.1 or WP_027585230.1 | -
3-oxoacyl-[acyl-carrier-protein] reductase (n-C18:1) | 3-oxo-cis-vacc-11-enoyl-[acyl-carrier protein] + H+ + NADPH -> (R)-3-hydroxy-cis-vacc-11-enoyl-[acyl-carrier protein] + NADP+ | cytosol | 1.1.1.100 | WP_025863202.1 or WP_025864265.1 or WP_025865797.1 or WP_025865997.1 or WP_025866094.1 | -
3-hydroxyacyl-[acyl-carrier-protein] dehydratase (n-C18:1) | (R)-3-hydroxy-cis-vacc-11-enoyl-[acyl-carrier protein] -> H2O + Trans-3-cis-11-vacceoyl-[acyl-carrier protein] | cytosol | 4.2.1.61 | - | -
Enoyl-[acyl-carrier-protein] reductase (NADH) (n-C18:1) | H+ + NADH + Trans-3-cis-11-vacceoyl-[acyl-carrier protein] -> NAD+ + Cis-octadec-11-enoyl-[acyl-carrier protein] (n-C18:1) | cytosol | 1.3.1.9 | WP_027586275.1 | -
Acyl-[acyl-carrier-protein] synthetase  (n-C16:0) | Acyl carrier protein + ATP + Hexadecanoate (n-C16:0) -> AMP + Palmitoyl-ACP (n-C16:0ACP) + Diphosphate | cytosol | 6.2.1.20 | WP_025863201.1 | -
Fatty-acyl-ACP hydrolase | H2O + Palmitoyl-ACP (n-C16:0ACP) -> Acyl carrier protein + H+ + Hexadecanoate (n-C16:0) | cytosol | 3.1.2.14 | WP_081782501.1 | -
Acyl-[acyl-carrier-protein] synthetase  (n-C16:1) | Acyl carrier protein + ATP + Hexadecenoate (n-C16:1) -> AMP + Cis-hexadec-9-enoyl-[acyl-carrier protein] (n-C16:1) + Diphosphate | cytosol | - | WP_025863201.1 | -
Fatty-acyl-ACP hydrolase | H2O + Cis-hexadec-9-enoyl-[acyl-carrier protein] (n-C16:1) -> Acyl carrier protein + H+ + Hexadecenoate (n-C16:1) | cytosol | 3.1.2.14 | WP_081782501.1 | -
Acyl-[acyl-carrier-protein] synthetase  (n-C18:1) | Acyl carrier protein + ATP + Octadecenoate (n-C18:1) -> AMP + Cis-octadec-11-enoyl-[acyl-carrier protein] (n-C18:1) + Diphosphate | cytosol | - | WP_025863201.1 | -
Acyl-[acyl-carrier-protein] synthetase  (n-C18:0) | Acyl carrier protein + ATP + Octadecanoate (n-C18:0) -> AMP + Octadecanoyl-ACP (n-C18:0ACP) + Diphosphate | cytosol | 6.2.1.20 | WP_025863201.1 | -
Acyl-[acyl-carrier-protein] synthetase  (n-C12:0) | Acyl carrier protein + ATP + Dodecanoate (n-C12:0) -> AMP + Dodecanoyl-ACP (n-C12:0ACP) + Diphosphate | cytosol | 6.2.1. | WP_025863201.1 | -
Fatty-acyl-ACP hydrolase | Dodecanoyl-ACP (n-C12:0ACP) + H2O -> Acyl carrier protein + Dodecanoate (n-C12:0) + H+ | cytosol | 3.1.2.21 | WP_081782501.1 | -
Acyl-[acyl-carrier-protein] synthetase  (n-C10:0) | Acyl carrier protein + ATP + Decanoate (n-C10:0) -> AMP + Decanoyl-ACP (n-C10:0ACP) + Diphosphate | cytosol | 6.2.1.20 | WP_025863201.1 | -
Fatty-acyl-ACP hydrolase | Decanoyl-ACP (n-C10:0ACP) + H2O -> Acyl carrier protein + Decanoate (n-C10:0) + H+ | cytosol | 3.1.2.21 | WP_081782501.1 | -
Acyl-[acyl-carrier-protein] synthetase  (n-C8:0) | Acyl carrier protein + ATP + Octanoate (n-C8:0) -> AMP + Octanoyl-ACP (n-C8:0ACP) + Diphosphate | cytosol | 6.2.1. | WP_025863201.1 | -
Fatty-acyl-ACP hydrolase | H2O + Octanoyl-ACP (n-C8:0ACP) -> Acyl carrier protein + H+ + Octanoate (n-C8:0) | cytosol | 3.1.2.21 | WP_081782501.1 | -
Fatty-acyl-ACP hydrolase | H2O + Cis-tetradec-7-enoyl-[acyl-carrier protein] (n-C14:1) -> Acyl carrier protein + H+ + Tetradecenoate (n-C14:1) | cytosol | 3.1.2.14 | WP_081782501.1 | -
Trans-2-decenoyl-ACP isomerase | Trans-Dec-2-enoyl-[acyl-carrier protein] <-> Cis-dec-3-enoyl-[acyl-carrier protein] (n-C10:1) | cytosol | - | - | -
3-oxoacyl-[acyl-carrier-protein] synthase (n-C12:1) | Cis-dec-3-enoyl-[acyl-carrier protein] (n-C10:1) + H+ + Malonyl-[acyl-carrier protein] -> 3-oxo-cis-dodec-5-enoyl-[acyl-carrier protein] + Acyl carrier protein + CO2 | cytosol | 2.3.1.41 | WP_025863126.1 or WP_025863576.1 or WP_027585230.1 | -
3-oxoacyl-[acyl-carrier-protein] reductase (n-C12:1) | 3-oxo-cis-dodec-5-enoyl-[acyl-carrier protein] + H+ + NADPH -> (R)-3-hydroxy-cis-dodec-5-enoyl-[acyl-carrier protein] + NADP+ | cytosol | 1.1.1.100 | WP_025863202.1 or WP_025864265.1 or WP_025865797.1 or WP_025865997.1 or WP_025866094.1 | -
3-hydroxyacyl-[acyl-carrier-protein] dehydratase (n-C12:1) | (R)-3-hydroxy-cis-dodec-5-enoyl-[acyl-carrier protein] -> H2O + Trans-3-cis-5-dodecenoyl-[acyl-carrier protein] | cytosol | 4.2.1.61 | - | -
Enoyl-[acyl-carrier-protein] reductase (NADH) (n-C12:1) | H+ + NADH + Trans-3-cis-5-dodecenoyl-[acyl-carrier protein] -> Cis-dodec-5-enoyl-[acyl-carrier protein] (n-C12:1) + NAD+ | cytosol | 1.3.1.9 | WP_027586275.1 | -
3-oxoacyl-[acyl-carrier-protein] synthase (n-C14:1) | Cis-dodec-5-enoyl-[acyl-carrier protein] (n-C12:1) + H+ + Malonyl-[acyl-carrier protein] -> 3-oxo-cis-myristol-7-eoyl-[acyl-carrier protein] + Acyl carrier protein + CO2 | cytosol | 2.3.1.41 | WP_025863126.1 or WP_025863576.1 or WP_027585230.1 | -
3-oxoacyl-[acyl-carrier-protein] reductase (n-C14:1) | 3-oxo-cis-myristol-7-eoyl-[acyl-carrier protein] + H+ + NADPH -> (R)-3-hydroxy-cis-myristol-7-eoyl-[acyl-carrier protein] + NADP+ | cytosol | 1.1.1.100 | WP_025863202.1 or WP_025864265.1 or WP_025865797.1 or WP_025865997.1 or WP_025866094.1 | -
3-hydroxyacyl-[acyl-carrier-protein] dehydratase (n-C14:1) | (R)-3-hydroxy-cis-myristol-7-eoyl-[acyl-carrier protein] -> H2O + Trans-3-cis-7-myristoleoyl-[acyl-carrier protein] | cytosol | 4.2.1.61 | - | -
Enoyl-[acyl-carrier-protein] reductase (NADH) (n-C14:1) | H+ + NADH + Trans-3-cis-7-myristoleoyl-[acyl-carrier protein] -> NAD+ + Cis-tetradec-7-enoyl-[acyl-carrier protein] (n-C14:1) | cytosol | 1.3.1.9 | WP_027586275.1 | -
D-alanine-D-alanine ligase (reversible) | 2 D-Alanine + ATP <-> ADP + D-Alanyl-D-alanine + H+ + Phosphate | cytosol | 6.3.2.4 | WP_025863250.1 | -
UDP-N-acetylmuramoyl-L-alanyl-D-glutamyl-meso-2,6-diaminopimeloyl-D-alanyl-D-alanine synthetase | D-Alanyl-D-alanine + ATP + UDP-N-acetylmuramoyl-L-alanyl-D-gamma-glutamyl-meso-2,6-diaminopimelate -> ADP + H+ + Phosphate + UDP-N-acetylmuramoyl-L-alanyl-D-glutamyl-meso-2,6-diaminopimeloyl-D-alanyl-D-alanine | cytosol | 6.3.2.10 | WP_025864312.1 | -
Phospho-N-acetylmuramoyl-pentapeptide-transferase (meso-2,6-diaminopimelate) | Undecaprenyl phosphate + UDP-N-acetylmuramoyl-L-alanyl-D-glutamyl-meso-2,6-diaminopimeloyl-D-alanyl-D-alanine -> Undecaprenyl-diphospho-N-acetylmuramoyl-L-alanyl-D-glutamyl-meso-2,6-diaminopimeloyl-D-alanyl-D-alanine + UMP | cytosol | 2.7.8.13 | WP_027585244.1 | -
UDP-N-acetylglucosamine-N-acetylmuramyl-(pentapeptide)pyrophosphoryl-undecaprenol N-acetylglucosamine transferase | UDP-N-acetyl-D-glucosamine + Undecaprenyl-diphospho-N-acetylmuramoyl-L-alanyl-D-glutamyl-meso-2,6-diaminopimeloyl-D-alanyl-D-alanine -> H+ + Undecaprenyl-diphospho-N-acetylmuramoyl-(N-acetylglucosamine)-L-ala-D-glu-meso-2,6-diaminopimeloyl-D-ala-D-ala + UDP | cytosol | 2.4.1.227 | WP_025863001.1 | -
Ethanolamine ammonia-lyase | Ethanolamine -> Acetaldehyde + Ammonium | cytosol | 4.3.1.7 | - | -
Fatty-acid-CoA ligase (decanoate transport via vectoral Co-A coupling) | ATP [cytosol] + CoA [cytosol] + Decanoate (n-C10:0) [periplasm] + H+ [periplasm] -> AMP [cytosol] + Decanoyl-CoA (n-C10:0CoA) [cytosol] + H+ [cytosol] + Diphosphate [cytosol] | several | - | WP_025862930.1 or WP_025864331.1 | -
Fatty-acid-CoA thioesterase (decanoate) | Decanoyl-CoA (n-C10:0CoA) + H2O -> CoA + Decanoate (n-C10:0) + H+ | cytosol | 3.1.2.2 | - | -
Fatty-acid-CoA ligase (dodecanoate transport via vectoral Co-A coupling) | ATP [cytosol] + CoA [cytosol] + Dodecanoate (n-C12:0) [periplasm] + H+ [periplasm] -> AMP [cytosol] + Dodecanoyl-CoA (n-C12:0CoA) [cytosol] + H+ [cytosol] + Diphosphate [cytosol] | several | - | WP_025862930.1 or WP_025864331.1 | -
Fatty-acid-CoA ligase (tetradecanoate transport via vectoral Co-A coupling) | ATP [cytosol] + CoA [cytosol] + H+ [periplasm] + Tetradecanoate (n-C14:0) [periplasm] -> AMP [cytosol] + H+ [cytosol] + Diphosphate [cytosol] + Tetradecanoyl-CoA (n-C14:0CoA) [cytosol] | several | - | WP_025862930.1 or WP_025864331.1 | -
Fatty-acid-CoA thioesterase (tetradecanoate) | H2O + Tetradecanoyl-CoA (n-C14:0CoA) -> CoA + H+ + Tetradecanoate (n-C14:0) | cytosol | 3.1.2.2 | - | -
Fatty-acid-CoA ligase (tetradecenoate transport via vectoral Co-A coupling) | ATP [cytosol] + CoA [cytosol] + H+ [periplasm] + Tetradecenoate (n-C14:1) [periplasm] -> AMP [cytosol] + H+ [cytosol] + Diphosphate [cytosol] + Tetradecenoyl-CoA (n-C14:1CoA) [cytosol] | several | - | WP_025862930.1 or WP_025864331.1 | -
Fatty-acid-CoA thioesterase (tetradecenoate) | H2O + Tetradecenoyl-CoA (n-C14:1CoA) -> CoA + H+ + Tetradecenoate (n-C14:1) | cytosol | - | - | -
Fatty-acid-CoA ligase (hexadecanoate transport via vectoral Co-A coupling) | ATP [cytosol] + CoA [cytosol] + H+ [periplasm] + Hexadecanoate (n-C16:0) [periplasm] -> AMP [cytosol] + H+ [cytosol] + Palmitoyl-CoA (n-C16:0CoA) [cytosol] + Diphosphate [cytosol] | several | - | WP_025862930.1 or WP_025864331.1 | -
Fatty-acid-CoA ligase (hexadecenoate transport via vectoral Co-A coupling) | ATP [cytosol] + CoA [cytosol] + H+ [periplasm] + Hexadecenoate (n-C16:1) [periplasm] -> AMP [cytosol] + H+ [cytosol] + Hexadecenoyl-CoA (n-C16:1CoA) [cytosol] + Diphosphate [cytosol] | several | - | WP_025862930.1 or WP_025864331.1 | -
Fatty-acid-CoA thioesterase (hexadecenoate) | H2O + Hexadecenoyl-CoA (n-C16:1CoA) -> CoA + H+ + Hexadecenoate (n-C16:1) | cytosol | - | - | -
Fatty-acid-CoA ligase (octadecanoate transport via vectoral Co-A coupling) | ATP [cytosol] + CoA [cytosol] + H+ [periplasm] + Octadecanoate (n-C18:0) [periplasm] -> AMP [cytosol] + H+ [cytosol] + Diphosphate [cytosol] + Stearoyl-CoA (n-C18:0CoA) [cytosol] | several | - | WP_025862930.1 or WP_025864331.1 | -
Fatty-acid-CoA thioesterase (octadecanoate) | H2O + Stearoyl-CoA (n-C18:0CoA) -> CoA + H+ + Octadecanoate (n-C18:0) | cytosol | 3.1.2.2 | - | -
Fatty-acid-CoA ligase (octadecenoate transport via vectoral Co-A coupling) | ATP [cytosol] + CoA [cytosol] + H+ [periplasm] + Octadecenoate (n-C18:1) [periplasm] -> AMP [cytosol] + H+ [cytosol] + Octadecenoyl-CoA (n-C18:1CoA) [cytosol] + Diphosphate [cytosol] | several | - | WP_025862930.1 or WP_025864331.1 | -
Fatty-acid-CoA thioesterase (octadecenoate) | H2O + Octadecenoyl-CoA (n-C18:1CoA) -> CoA + H+ + Octadecenoate (n-C18:1) | cytosol | - | - | -
Fatty-acid-CoA ligase (hexanoate transport via vectoral Co-A coupling) | ATP [cytosol] + CoA [cytosol] + H+ [periplasm] + Hexanoate (n-C6:0) [periplasm] -> AMP [cytosol] + H+ [cytosol] + Hexanoyl-CoA (n-C6:0CoA) [cytosol] + Diphosphate [cytosol] | several | - | WP_025862930.1 or WP_025864331.1 | -
Fatty-acid-CoA thioesterase (hexanoate) | H2O + Hexanoyl-CoA (n-C6:0CoA) -> CoA + H+ + Hexanoate (n-C6:0) | cytosol | - | - | -
Fatty-acid-CoA ligase (octanoate transport via vectoral Co-A coupling) | ATP [cytosol] + CoA [cytosol] + H+ [periplasm] + Octanoate (n-C8:0) [periplasm] -> AMP [cytosol] + H+ [cytosol] + Octanoyl-CoA (n-C8:0CoA) [cytosol] + Diphosphate [cytosol] | several | - | WP_025862930.1 or WP_025864331.1 | -
Fatty-acid-CoA thioesterase (octanoate) | H2O + Octanoyl-CoA (n-C8:0CoA) -> CoA + H+ + Octanoate (n-C8:0) | cytosol | - | - | -
Glucosamine-1-phosphate N-acetyltransferase | Acetyl-CoA + D-Glucosamine 1-phosphate -> N-Acetyl-D-glucosamine 1-phosphate + CoA + H+ | cytosol | 2.3.1.157 | WP_025865536.1 | -
UDP-N-acetylglucosamine diphosphorylase | N-Acetyl-D-glucosamine 1-phosphate + H+ + UTP -> Diphosphate + UDP-N-acetyl-D-glucosamine | cytosol | 2.7.7.23 | WP_025865536.1 | -
UDP-N-acetylglucosamine 1-carboxyvinyltransferase | Phosphoenolpyruvate + UDP-N-acetyl-D-glucosamine -> Phosphate + UDP-N-acetyl-3-O-(1-carboxyvinyl)-D-glucosamine | cytosol | 2.5.1.7 | WP_025863423.1 | -
UDP-N-acetylenolpyruvoylglucosamine reductase | H+ + NADPH + UDP-N-acetyl-3-O-(1-carboxyvinyl)-D-glucosamine -> NADP+ + UDP-N-acetylmuramate | cytosol | 1.3.1.98 | WP_025864432.1 | -
UDP-N-acetylmuramoyl-L-alanine synthetase | L-Alanine + ATP + UDP-N-acetylmuramate -> ADP + H+ + Phosphate + UDP-N-acetylmuramoyl-L-alanine | cytosol | 6.3.2.8 | WP_027585246.1 | -
UDP-N-acetylmuramoyl-L-alanyl-D-glutamate synthetase | ATP + D-Glutamate + UDP-N-acetylmuramoyl-L-alanine -> ADP + H+ + Phosphate + UDP-N-acetylmuramoyl-L-alanyl-D-glutamate | cytosol | 6.3.2.9 | WP_027585245.1 | -
UDP-N-acetylmuramoyl-L-alanyl-D-glutamyl-meso-2,6-diaminopimelate synthetase | Meso-2,6-Diaminoheptanedioate + ATP + UDP-N-acetylmuramoyl-L-alanyl-D-glutamate -> ADP + H+ + Phosphate + UDP-N-acetylmuramoyl-L-alanyl-D-gamma-glutamyl-meso-2,6-diaminopimelate | cytosol | 6.3.2.13 | WP_025862999.1 | -
Alpha-D-glucose cytidylyltransferase | CTP + D-Glucose 1-phosphate + H+ <-> Diphosphate + CDP-glucose | cytosol | 2.7.7.33 | - | -
CDP glucose 4 6 dehydratase | CDP-glucose -> H2O + CDP-4-dehydro-6-deoxy-D-glucose | cytosol | 4.2.1.45 | - | -
CDP 4 dehydro 6 deoxyglucose reductase | H+ + NADH + CDP-4-dehydro-6-deoxy-D-glucose -> H2O + NAD+ + CDP-4-dehydro-3-6-dideoxy-D-glucose | cytosol | - | - | -
CDP abequose synthase | H+ + NADH + CDP-4-dehydro-3-6-dideoxy-D-glucose -> NAD+ + CDP-abequose | cytosol | - | - | -
Glucose-1-phosphate thymidylyltransferase | DTTP + D-Glucose 1-phosphate + H+ -> DTDPglucose + Diphosphate | cytosol | 2.7.7.24 | WP_025864298.1 or WP_025865916.1 | -
DTDPglucose 4,6-dehydratase | DTDPglucose -> DTDP-4-dehydro-6-deoxy-D-glucose + H2O | cytosol | 4.2.1.46 | WP_025862796.1 or WP_025864296.1 or WP_025866030.1 | -
DTDP-4-dehydrorhamnose 3,5-epimerase | DTDP-4-dehydro-6-deoxy-D-glucose -> DTDP-4-dehydro-6-deoxy-L-mannose | cytosol | 5.1.3.13 | WP_025864297.1 or WP_025865917.1 | -
DTDP-4-dehydrorhamnose reductase | DTDP-4-dehydro-6-deoxy-L-mannose + H+ + NADPH -> DTDP-L-rhamnose + NADP+ | cytosol | 1.1.1.133 | WP_025865918.1 | -
UTP-glucose-1-phosphate uridylyltransferase (irreversible) | D-Glucose 1-phosphate + H+ + UTP -> Diphosphate + UDPglucose | cytosol | 2.7.7.9 | WP_025864458.1 | -
UDPglucose 6-dehydrogenase | H2O + 2 NAD+ + UDPglucose -> 3 H+ + 2 NADH + UDP-D-glucuronate | cytosol | 1.1.1.22 | WP_036984374.1 | -
Glutamine-fructose-6-phosphate transaminase | D-Fructose 6-phosphate + L-Glutamine -> D-Glucosamine 6-phosphate + L-Glutamate | cytosol | 2.6.1.16 | WP_025862778.1 | -
Phosphoglucosamine mutase | D-Glucosamine 1-phosphate <-> D-Glucosamine 6-phosphate | cytosol | 5.4.2.10 | - | -
Glutamate racemase | D-Glutamate <-> L-Glutamate | cytosol | 5.1.1.3 | WP_025863624.1 | -
Mannose-1-phosphate guanylyltransferase (GDP) | GDP + H+ + D-Mannose 1-phosphate -> GDP-D-mannose + Phosphate | cytosol | 2.7.7.22 | WP_025862710.1 or WP_025864291.1 or WP_025864344.1 or WP_027585826.1 | -
GDP-mannose mannosyl hydrolase | GDP-D-mannose + H2O -> GDP + H+ + D-Mannose | cytosol | - | - | -
Myo-inositol 1-phosphatase | H2O + 1D-myo-Inositol 1-phosphate -> Myo-Inositol + Phosphate | cytosol | 3.1.3.25 | WP_025865401.1 | -
O-antigen Acetyl-Transferase | Acetyl-CoA + Undecaprenyl diphosphate galactose-rhamnose-mannose-abequose -> CoA + Undecaprenyl diphosphate galactose-rhamnose-mannose-abequose-acetyl | cytosol | - | - | -
Undecaprenyl-diphosphatase | H2O + Undecaprenyl diphosphate -> H+ + Phosphate + Undecaprenyl phosphate | cytosol | - | WP_025863859.1 or WP_025865283.1 or WP_051569002.1 | -
Undecaprenyl-diphosphatase (periplasm) | H2O + Undecaprenyl diphosphate -> H+ + Phosphate + Undecaprenyl phosphate | extracellular space | - | WP_025863859.1 | -

Subsystem: Cell Envelope Biosynthesis